7,8-dihydroneopterin triphosphate biosynthesis in Lachnellula willkommii

Class: Cofactor biosynthesis. Proteins placed by automatic annotation (unreviewed entries).

Other members. Genes: gch-1_0 (LAWI1_G008120, A0A559M194), gch-1_1 (LAWI1_G003025, A0A559MHU5)
